EMBL GEMs Janibacter hoylei PVAS 1: Sulfur metabolism
Organism: Janibacter hoylei PVAS 1
4 reactions and 4 genes.
The model file names no subsystems; reactions are grouped by the subsystem or pathway that their identifiers have in BiGG, VMH, KEGG or MetaCyc, so a group may be only a fragment of its pathway.

1. FMNH2 dependent monooxygenase
   Reduced FMN + O2 + Taurine => Aminoacetaldehyde + FMN + H+ + H2O + Sulfite  (cytosol)
   Genes: WP_007929695.1

2. Aminoacetaldehyde oxidation
   Aminoacetaldehyde + H2O + Nicotinamide adenine dinucleotide => Glycine + 2 H+ + Nicotinamide adenine dinucleotide - reduced  (cytosol)
   Genes: WP_007924538.1

3. MSHAMID
   H2O + Bimane conjugated mycothiol (mtb) => 1D-myo-inositol 2-deoxy-D-glucopyranoside + Acetyl-cystine-bimane  (cytosol)
   Genes: WP_007923934.1

4. Mycothiol synthase
   Acetyl-CoA + Cys-1D-myo-inositol 2-deoxy-D-glucopyranoside => Coenzyme A + Mycothiol (reduced)  (cytosol)
   Genes: WP_007927288.1